Protein sumoylation in Blastobotrys ciferrii

Class: Protein modification. Proteins placed by automatic annotation (unreviewed entries).

Other members. Genes: TRICI_006584 (A0A642UKC2), TRICI_001854 (A0A642V8K5), TRICI_000368 (A0A642VDN7)
